ABC transporters - Corynebacterium hansenii
KEGG pathway chan02010
Organism: Corynebacterium hansenii (Prokaryotes > Bacteria > Actinomycetota > Corynebacterium)
Projected from a reference pathway through KEGG orthologs, so not all of it need apply to this organism.
Class: Environmental Information Processing > Membrane transport

Interactions and regulation (reference wiring, genes placed by orthology):
Orthophosphate is linked to the complex of pstB3 + pstA + pstC + pstS3 (relation type not given).
Nitrate/Nitrite/Cyanate is linked to the complex of cmpD + cmpB + nrtA (relation type not given).
Lipopolysaccharide is linked to the complex of tagH + CHAN_00635 [wzm] (relation type not given).
Hemine is linked to the complex of lolD + CHAN_03485 [hrtB] (relation type not given).
Fe3+ is linked to the complex of fbpC2 + cysW + fbpA2 (relation type not given).
L-Glutamate is linked to the complex of glnQ2 + glnP + glnM + glnH1 (relation type not given).
Maltose/Maltodextrin is linked to sugC1/sugC2 (relation type not given).
Betaine/Choline/L-Proline is linked to the complex of opuBA + opuBB/opuCD + osmF (relation type not given).
Galactose oligosaccharide/Cyclomaltodextrin/Maltodextrin is linked to sugC1/sugC2 (relation type not given).
Melibiose/Raffinose/Isomaltotriose is linked to sugC1/sugC2 (relation type not given).
Mannitol/D-Sorbitol is linked to sugC1/sugC2 (relation type not given).
D-Methionine is linked to the complex of metN2 + metP + metQ (relation type not given).
Sucrose/Maltose/alpha,alpha-Trehalose is linked to sugC1/sugC2 (relation type not given).
Oligopeptide is linked to the complex of gsiA2 + oppC + dppB1 + oppA (relation type not given).
alpha,alpha-Trehalose/Maltose is linked to the complex of sugB1/sugB2 + sugA1/sugA2 + lpqY/CHAN_11160 [thuE] (relation type not given).
Cellobiose is linked to sugC1/sugC2 (relation type not given).
alpha-1,5-L-Arabinobiose/alpha-1,5-L-Arabinotriose/alpha-1,5-L-Arabinotetraose is linked to sugC1/sugC2 (relation type not given).
Chitobiose is linked to sugC1/sugC2 (relation type not given).
Phospholipid is linked to the complex of mlaF + mlaE1/mlaE2 + CHAN_09100 [mlaD] (relation type not given).
Coelichelin/Fe-enterobactin is linked to the complex of yfiZ1 + yusV2 + yfhA (relation type not given).
D-Glucose/D-Mannose is linked to sugC1/sugC2 (relation type not given).
Zinc cation/Manganese/Fe2+ is linked to the complex of znuC + mntB2 + mntB1 + troA (relation type not given).
Cobalt ion is linked to the complex of cbiQ + cbiM + ecfA3 + cbiN (relation type not given).
Nickel is linked to the complex of cbiQ + cbiM + ecfA3 (relation type not given).
Biotin is linked to the complex of bioN + bioM + bioY (relation type not given).
Biotin is linked to the complex of ecfT1/ecfT2 + bioY (relation type not given).
sn-Glycerol 3-phosphate is linked to the complex of ugpC + araQ + ugpA + ugpB (relation type not given).

Genes:
ecfA3 (CHAN_11560): cobalt/nickel transport system ATP-binding protein [K02006]
cbiM (CHAN_11575): cobalt/nickel transport system permease protein [K02007]
cbiQ (CHAN_11565): cobalt/nickel transport system permease protein [K02008]
cbiN (CHAN_11570): cobalt/nickel transport protein [K02009]
fbpC2 (CHAN_11955): Fe(3+) ions import ATP-binding protein FbpC 2 [K02010; EC 7.2.2.7]
cysW (CHAN_11960): iron(III) transport system permease protein [K02011]
fbpA2 (CHAN_11965): iron(III) transport system substrate-binding protein [K02012]
pstB3 (CHAN_11680): Phosphate import ATP-binding protein PstB 3 [K02036; EC 7.3.2.1]
pstC (CHAN_11690): phosphate transport system permease protein [K02037]
pstA (CHAN_11685): phosphate transport system permease protein [K02038]
pstS3 (CHAN_11695): phosphate transport system substrate-binding protein [K02040]
mlaF (CHAN_09080): phospholipid/cholesterol/gamma-HCH transport system ATP-binding protein [K02065]
mlaE1 (CHAN_09120): phospholipid/cholesterol/gamma-HCH transport system permease protein [K02066]
mlaE2 (CHAN_09125): phospholipid/cholesterol/gamma-HCH transport system permease protein [K02066]
CHAN_09100: mce related protein [K02067]
metN2 (CHAN_02295): D-methionine transport system ATP-binding protein [K02071]
metP (CHAN_02290): D-methionine transport system permease protein [K02072]
metQ (CHAN_02300): D-methionine transport system substrate-binding protein [K02073]
bioY (CHAN_05900): biotin transport system substrate-specific component [K03523]
ugpB (CHAN_12445): sn-glycerol 3-phosphate transport system substrate-binding protein [K05813]
ugpA (CHAN_12455): sn-glycerol 3-phosphate transport system permease protein [K05814]
araQ (CHAN_12450): sn-glycerol 3-phosphate transport system permease protein [K05815]
ugpC (CHAN_12440): sn-glycerol-3-phosphate import ATP-binding protein UgpC [K05816; EC 7.6.2.10]
osmF (CHAN_12990): osmoprotectant transport system substrate-binding protein [K05845]
opuBB (CHAN_12995): osmoprotectant transport system permease protein [K05846]
opuCD (CHAN_13000): osmoprotectant transport system permease protein [K05846]
opuBA (CHAN_13005): Choline transport ATP-binding protein OpuBA [K05847; EC 7.6.2.9]
CHAN_00635: homopolymeric O-antigen transport system permease protein [K09690]
tagH (CHAN_00630): Teichoic acids export ATP-binding protein TagH [K09691; EC 7.5.2.14]
ftsX (CHAN_10655): cell division transport system permease protein [K09811]
ftsE (CHAN_10660): cell division transport system ATP-binding protein [K09812]
CHAN_03485: hemin transport system permease protein [K09813]
lolD (CHAN_03490): hemin transport system ATP-binding protein [K09814; EC 7.6.2.-]
glnH1 (CHAN_05930): glutamate transport system substrate-binding protein [K10005]
glnM (CHAN_05925): glutamate transport system permease protein [K10006]
glnP (CHAN_05920): glutamate transport system permease protein [K10007]
glnQ2 (CHAN_05935): Glutamine transport ATP-binding protein GlnQ [K10008; EC 7.4.2.1]
sugC1 (CHAN_10890): multiple sugar transport system ATP-binding protein [K10112; EC 7.5.2.-]
sugC2 (CHAN_11155): multiple sugar transport system ATP-binding protein [K10112; EC 7.5.2.-]
lpqY (CHAN_10905): trehalose/maltose transport system substrate-binding protein [K10236]
CHAN_11160: trehalose/maltose transport system substrate-binding protein [K10236]
sugA1 (CHAN_10900): trehalose/maltose transport system permease protein [K10237]
sugA2 (CHAN_11165): trehalose/maltose transport system permease protein [K10237]
sugB1 (CHAN_10895): trehalose/maltose transport system permease protein [K10238]
sugB2 (CHAN_11170): trehalose/maltose transport system permease protein [K10238]
gsiA2 (CHAN_05085): oligopeptide transport system ATP-binding protein [K10823, K15583]
troA (CHAN_10815): manganese/zinc/iron transport system substrate-binding protein [K11707]
mntB1 (CHAN_10825): manganese/zinc/iron transport system permease protein [K11708]
mntB2 (CHAN_10830): manganese/zinc/iron transport system permease protein [K11709]
znuC (CHAN_10820): High-affinity zinc uptake system ATP-binding protein ZnuC [K11710; EC 7.2.2.5]
gsiA1 (CHAN_01390): microcin C transport system ATP-binding protein [K13896]
irtA1 (CHAN_03025): ATP-binding cassette, subfamily B, bacterial IrtA/YbtP [K14698; EC 7.-.-.-]
irtA2 (CHAN_07560): ATP-binding cassette, subfamily B, bacterial IrtA/YbtP [K14698; EC 7.-.-.-]
irtA3 (CHAN_09270): ATP-binding cassette, subfamily B, bacterial IrtA/YbtP [K14698; EC 7.-.-.-]
irtA4 (CHAN_09940): ATP-binding cassette, subfamily B, bacterial IrtA/YbtP [K14698; EC 7.-.-.-]
irtA5 (CHAN_10945): ATP-binding cassette, subfamily B, bacterial IrtA/YbtP [K14698; EC 7.-.-.-]
irtB1 (CHAN_03030): ATP-binding cassette, subfamily B, bacterial IrtB/YbtQ [K14699; EC 7.-.-.-]
irtB2 (CHAN_07555): ATP-binding cassette, subfamily B, bacterial IrtB/YbtQ [K14699; EC 7.-.-.-]
CHAN_09265: ATP-binding cassette, subfamily B, bacterial IrtB/YbtQ [K14699; EC 7.-.-.-]
irtB3 (CHAN_09935): ATP-binding cassette, subfamily B, bacterial IrtB/YbtQ [K14699; EC 7.-.-.-]
irtB4 (CHAN_10950): ATP-binding cassette, subfamily B, bacterial IrtB/YbtQ [K14699; EC 7.-.-.-]
nrtA (CHAN_01640): nitrate/nitrite transport system substrate-binding protein [K15576]
cmpB (CHAN_01635): nitrate/nitrite transport system permease protein [K15577]
cmpD (CHAN_01630): nitrate/nitrite transport system ATP-binding protein [K15579]
oppA (CHAN_05070): oligopeptide transport system substrate-binding protein [K15580]
dppB1 (CHAN_05075): oligopeptide transport system permease protein [K15581]
oppC (CHAN_05080): oligopeptide transport system permease protein [K15582]
CHAN_11655: ATP-binding cassette, subfamily C, bacterial CydC [K16012]
cydD (CHAN_11650): ATP-binding cassette, subfamily C, bacterial CydD [K16013]
bioN (CHAN_05890): biotin transport system permease protein [K16783]
bioM (CHAN_05895): biotin transport system ATP-binding protein [K16784; EC 7.6.2.-]
ecfT1 (CHAN_04150): energy-coupling factor transport system permease protein [K16785]
ecfT2 (CHAN_07545): energy-coupling factor transport system permease protein [K16785]
yfiZ1 (CHAN_05120): iron-siderophore transport system permease protein [K23186]
yfhA (CHAN_05115): iron-siderophore transport system permease protein [K23187]
yusV2 (CHAN_05110): putative siderophore transport system ATP-binding protein YusV [K23188; EC 7.2.2.17, 7.2.2.-]
